Organism: Ichthyobacterium seriolicida JBKA-6, genome GCF_002369955.1 (Bacteroidota); 33 of 33 orthologous groups of one pathway present.

- RplA, Ribosomal protein L1 (COG0081): JBKA6_RS00575 (WP_096684738.1, 227 aa)
- RplB, Ribosomal protein L2 (COG0090): JBKA6_RS04025 (WP_096686091.1, 277 aa)
- RplC, Ribosomal protein L3 (COG0087): JBKA6_RS04010 (WP_096686085.1, 206 aa)
- RplD, Ribosomal protein L4 (COG0088): JBKA6_RS04015 (WP_096686087.1, 208 aa)
- RplE, Ribosomal protein L5 (COG0094): JBKA6_RS04070 (WP_096686110.1, 186 aa)
- RplF, Ribosomal protein L6P/L9E (COG0097): JBKA6_RS04085 (WP_096686116.1, 180 aa)
- RplI, Ribosomal protein L9 (COG0359): JBKA6_RS00885 (WP_096684878.1, 150 aa)
- RplJ, Ribosomal protein L10 (COG0244): JBKA6_RS00570 (WP_096684736.1, 172 aa)
- RplK, Ribosomal protein L11 (COG0080): JBKA6_RS00580 (WP_096684741.1, 145 aa)
- RplL, Ribosomal protein L7/L12 (COG0222): JBKA6_RS00565 (WP_096684734.1, 126 aa)
- RplM, Ribosomal protein L13 (COG0102): JBKA6_RS06855 (WP_096687125.1, 151 aa)
- RplN, Ribosomal protein L14 (COG0093): JBKA6_RS04060 (WP_096686106.1, 122 aa)
- RplO, Ribosomal protein L15 (COG0200): JBKA6_RS04105 (WP_096686124.1, 149 aa)
- RplP, Ribosomal protein L16/L10AE (COG0197): JBKA6_RS04045 (WP_096686100.1, 139 aa)
- RplQ, Ribosomal protein L17 (COG0203): JBKA6_RS04145 (WP_096686140.1, 184 aa)
- RplR, Ribosomal protein L18 (COG0256): JBKA6_RS04090 (WP_096686118.1, 119 aa)
- RplS, Ribosomal protein L19 (COG0335): JBKA6_RS03275 (WP_096685829.1, 119 aa)
- RplT, Ribosomal protein L20 (COG0292): JBKA6_RS01500 (WP_096685176.1, 114 aa)
- RplU, Ribosomal protein L21 (COG0261): JBKA6_RS05230 (WP_096686548.1, 103 aa)
- RplV, Ribosomal protein L22 (COG0091): JBKA6_RS04035 (WP_096686095.1, 140 aa)
- RplW, Ribosomal protein L23 (COG0089): JBKA6_RS04020 (WP_096686089.1, 97 aa)
- RplX, Ribosomal protein L24 (COG0198): JBKA6_RS04065 (WP_096686108.1, 104 aa)
- RplY, Ribosomal protein L25 (general stress protein Ctc) (COG1825): JBKA6_RS04950 (WP_096686447.1, 200 aa)
- RpmA, Ribosomal protein L27 (COG0211): JBKA6_RS05235 (WP_096686550.1, 85 aa)
- RpmB, Ribosomal protein L28 (COG0227): JBKA6_RS03895 (WP_096686046.1, 78 aa)
- RpmC, Ribosomal protein L29 (COG0255): JBKA6_RS04050 (WP_096686102.1, 63 aa)
- RpmD, Ribosomal protein L30/L7E (COG1841): JBKA6_RS04100 (WP_096686122.1, 60 aa)
- RpmE, Ribosomal protein L31 (COG0254): JBKA6_RS04565 (WP_096686301.1, 81 aa)
- RpmF, Ribosomal protein L32 (COG0333): JBKA6_RS06005 (WP_096686831.1, 64 aa)
- RpmG, Ribosomal protein L33 (COG0267): JBKA6_RS03900 (WP_096686048.1, 61 aa)
- RpmH, Ribosomal protein L34 (COG0230): JBKA6_RS05105 (WP_096686502.1, 52 aa)
- RpmI, Ribosomal protein L35 (COG0291): JBKA6_RS01505 (WP_096685178.1, 65 aa)
- RpmJ, Ribosomal protein L36 (COG0257): JBKA6_RS04120 (WP_096686130.1, 38 aa)

Pathway or system: Ribosome 50S subunit.
